PRPP biosynthesis I

Organism: Humulus lupulus var. lupulus
Source: Plant Reactome R-HLP-1119278

Inferred computationally, by protein orthology, from the curated rice pathway; names of forms and residue numbers follow that pathway's proteins.

Parent pathway: Nucleotide metabolism

Steps:

Step 1. ribose-phosphate diphosphokinase
Inputs: ATP + R5P
Outputs: AMP + PRPP
Takes place in: cytosol
Catalyst: ribose phosphate diphosphokinase, ribose phosphate diphosphokinase activity (EC 2.7.6.1)
Where:
  R5P = D-ribofuranose 5-phosphate(2-)
  PRPP = 5-O-phosphonato-alpha-D-ribofuranosyl diphosphate(5-)
  ribose phosphate diphosphokinase = any of HUMLU_pri_002049F.g16.t3, Homologues of phosphoribosyl transferase (LOC_OS06G41360.1)
  Homologues of phosphoribosyl transferase (LOC_OS06G41360.1) = any of HUMLU_pri_001362F.g5.t1, HUMLU_pri_002286F.g18.t1, HUMLU_pri_002649F.g15.t1

Genes (4): HUMLU_pri_001362F.g5.t1, HUMLU_pri_002049F.g16.t3, HUMLU_pri_002286F.g18.t1, HUMLU_pri_002649F.g15.t1